Organism: Allium sativum
Source: MapMan bin assignment (PLAZA 5.0)

Genes assigned to this bin (3):
- Asa7G04038
- Asa4G04691
- Asa7G04039

MapMan bin: Coenzyme metabolism > prenylquinone biosynthesis > plastoquinone biosynthesis > MSBQ-methyltransferase (APG1)
Identifier: 7.8.4.2
Parent bin: Coenzyme metabolism > prenylquinone biosynthesis > plastoquinone biosynthesis
